# RNA biosynthesis > transcriptional regulation > C2C2 transcription factor superfamily > transcription factor (DOF)

Organism: Tarenaya hassleriana
Source: MapMan bin assignment (PLAZA 5.0)

Genes assigned to this bin (45):
- THA.LOC104798599
- THA.LOC104800616
- THA.LOC104801031
- THA.LOC104801363
- THA.LOC104802084
- THA.LOC104804519
- THA.LOC104805472
- THA.LOC104806010
- THA.LOC104806449
- THA.LOC104806958
- THA.LOC104807050
- THA.LOC104807666
- THA.LOC104809313
- THA.LOC104810020
- THA.LOC104810836
- THA.LOC104812051
- THA.LOC104812291
- THA.LOC104814222
- THA.LOC104814255
- THA.LOC104814841
- THA.LOC104815184
- THA.LOC104815793
- THA.LOC104817382
- THA.LOC104817477
- THA.LOC104817932
- THA.LOC104818258
- THA.LOC104818504
- THA.LOC104819393
- THA.LOC104820148
- THA.LOC104820552
- THA.LOC104820594
- THA.LOC104821387
- THA.LOC104821418
- THA.LOC104821574
- THA.LOC104822051
- THA.LOC104822909
- THA.LOC104823774
- THA.LOC104824270
- THA.LOC104824509
- THA.LOC104824919
- THA.LOC104826333
- THA.LOC104826355
- THA.LOC104827011
- THA.LOC104827633
- THA.LOC109116335

Identifier: 15.5.1.5
Parent bin: RNA biosynthesis > transcriptional regulation > C2C2 transcription factor superfamily
